A KEGG organism pathway
Organism: Lysobacter yananisis (Prokaryotes > Bacteria > other Gammaproteobacteria > Lysobacter)
The steps and any description are KEGG's general ones. This genome's genes are matched to them by orthology.

## Reactions
* Malonyl-CoA + Acyl-carrier protein => Malonyl-[acyl-carrier protein]. Malonyl-CoA + Acyl-carrier protein <=> CoA + Malonyl-[acyl-carrier protein] (R01626, EC 2.3.1.39). Catalysed by [acyl-carrier-protein] S-malonyltransferase: fabD (RDV84_23640).
* Apo-[acyl-carrier protein] => Acyl-carrier protein. CoA + Apo-[acyl-carrier protein] <=> Adenosine 3',5'-bisphosphate + Acyl-carrier protein (R01625, EC 2.7.8.7). Catalysed by enterobactin synthetase component D / holo-[acyl-carrier protein] synthase: RDV84_06455.

## Other genes on the map
* RDV84_08505: phosphopantetheine-binding protein [K02078]
* RDV84_10930: phosphopantetheine-binding protein [K02078]
* RDV84_21640: acyl carrier protein [K02078]
* RDV84_22815: acyl carrier protein [K02078]
* acpP (RDV84_23630): acyl carrier protein [K02078]

This pathway is Mycolic acid biosynthesis - Lysobacter yananisis.
KEGG pathway lya00074
Class: Metabolism > Lipid metabolism

Mycolic acids are alpha-alkyl, beta-hydroxy long-chain fatty acids, which are essential components of the cell walls of mycobacteria and related bacteria such as Nocardia and Rhodococcus. The structures of mycolic acids are composed of a meromycolic chain and an alpha-branch. Functional groups and carbon chain lengths vary depending on the genus, species and strain levels of bacteria. Corynebacteria also synthesize mycolic acids, called corynomycolic acids, which are shorter and less modified than mycobacterial mycolic acids. In mycobacteria, the biosynthetic pathway starts with de novo synthesis and elongation of fatty acids by FAS I and FAS II, respectively. FAS II products undergo further elongation, desaturation and modification to produce meromycolic acids, while carboxylation of very-long-chain acyl-CoA further elongated by FAS I yields carboxyacyl-CoA (alpha-branch). Mycolic beta-ketoester formed by condensation of the activated meromycolic chain and the carboxylated acyl chain, upon reduction, leads to the mature mycolate, TMM (trehalose monomycolate). Mycolyltransferase (Ag85) then catalyzes the transfer of a mycolate from TMM to the cell wall arabinogalactan and to other TMMs to form mAGP and TDM (trehalose dimycolate), respectively.
